Folate Metabolism in Bacillus lonarensis 25nlg
Subsystem of EMBL GEMs Bacillus lonarensis 25nlg, a genome-scale metabolic model of Bacillus lonarensis 25nlg. It holds 7 reactions and 7 genes.
The model file names no subsystems; reactions are grouped by the subsystem or pathway that their identifiers have in BiGG, VMH, KEGG or MetaCyc, so a group may be only a fragment of its pathway.

1. Alkaline phosphatase  Dihydroneopterin (AKP1), EC 3.1.3.1
   2-Amino-4-hydroxy-6-(erythro-1,2,3-trihydroxypropyl)dihydropteridine triphosphate + 3 H2O => Dihydroneopterin + 2 H+ + 3 Phosphate  (cytosol)
   Genes: WP_090775914.1

2. Dihydrofolate reductase (DHFOR2)
   7,8-Dihydrofolate + Nicotinamide adenine dinucleotide phosphate <=> Nicotinamide adenine dinucleotide phosphate - reduced + Folate  (cytosol)
   Genes: WP_090774318.1

3. Glycolaldehyde dehydrogenase (GCALDD), EC 1.2.1.21
   Glycolaldehyde + H2O + Nicotinamide adenine dinucleotide => Glycolate + 2 H+ + Nicotinamide adenine dinucleotide - reduced  (cytosol)
   Genes: WP_090774350.1 or WP_090775119.1

4. 2-amino-4-hydroxy-6-hydroxymethyldihydropteridine diphosphokinase (HPPK)
   ATP + 2 Amino 4 hydroxy 6 hydroxymethyl 7 8 dihydropteridine => AMP + H+ + 2 Amino 4 hydroxy 6 hydroxymethyl 7 8 dihydropteridine diphosphate  (cytosol)
   Genes: WP_090776624.1

5. Dihydropteroate synthase (FOLD3), EC 2.5.1.15
   4-Aminobenzoate + 2 Amino 4 hydroxy 6 hydroxymethyl 7 8 dihydropteridine diphosphate => Dihydropteroate + Diphosphate  (cytosol)
   Genes: WP_090776622.1

6. Methylenetetrahydrofolate dehydrogenase (NADP) (MTHFD), EC 1.5.1.5
   5,10-Methylenetetrahydrofolate + Nicotinamide adenine dinucleotide phosphate <=> 5,10-Methenyltetrahydrofolate + Nicotinamide adenine dinucleotide phosphate - reduced  (cytosol)
   Genes: WP_090775404.1

7. Methenyltetrahydrofolate cyclohydrolase (MTHFC), EC 3.5.4.9
   H2O + 5,10-Methenyltetrahydrofolate <=> 10-Formyltetrahydrofolate + H+  (cytosol)
   Genes: WP_090775404.1